# GSMUA_Achr5G10250_001 targets (part 7 of 11)

Organism: Musa acuminata
Source: PlantRegMap
Method: promoter scan with the factor's binding motif, no further support

Genes with the motif in their promoter, continued:
GSMUA_AchrUn_randomG13840_001, GSMUA_Achr6G30800_001, GSMUA_Achr2G19120_001, GSMUA_Achr1G03270_001, GSMUA_Achr4G01200_001, GSMUA_Achr7G25470_001, GSMUA_AchrUn_randomG07810_001, GSMUA_Achr11G14040_001, GSMUA_AchrUn_randomG01540_001, GSMUA_Achr6G15730_001, GSMUA_Achr8G22542_001, GSMUA_Achr11G08460_001, GSMUA_Achr5G06830_001, GSMUA_AchrUn_randomG06320_001, GSMUA_Achr11G08470_001, GSMUA_Achr9G14720_001, GSMUA_Achr4G33580_001, GSMUA_Achr9G12720_001, GSMUA_Achr7G08460_001, GSMUA_Achr1G26300_001, GSMUA_Achr6G27480_001, GSMUA_Achr6G04120_001, GSMUA_Achr5G23090_001, GSMUA_Achr11G22680_001, GSMUA_Achr5G01290_001,
GSMUA_Achr1G27420_001, GSMUA_AchrUn_randomG25010_001, GSMUA_Achr2G11540_001, GSMUA_Achr8G01750_001, GSMUA_Achr9G22290_001, GSMUA_Achr5G26620_001, GSMUA_Achr11G22040_001, GSMUA_Achr9G24940_001, GSMUA_Achr1G06570_001, GSMUA_Achr5G26280_001, GSMUA_Achr6G07470_001, GSMUA_Achr9G30350_001, GSMUA_Achr2G05350_001, GSMUA_Achr5G27340_001, GSMUA_Achr6G11020_001, GSMUA_Achr7G02070_001, GSMUA_Achr10G25630_001, GSMUA_Achr10G12280_001, GSMUA_Achr10G22430_001, GSMUA_Achr4G27420_001, GSMUA_Achr5G06050_001, GSMUA_Achr5G07420_001, GSMUA_Achr3G12660_001, GSMUA_Achr1G05530_001, GSMUA_Achr7G25370_001,
GSMUA_Achr11G01510_001, GSMUA_Achr4G33100_001, GSMUA_Achr7G08320_001, GSMUA_Achr10G05650_001, GSMUA_Achr1G27250_001, GSMUA_Achr4G19590_001, GSMUA_Achr6G12170_001, GSMUA_Achr6G16920_001, GSMUA_AchrUn_randomG08600_001, GSMUA_Achr4G22440_001, GSMUA_Achr9G05290_001, GSMUA_Achr6G05830_001, GSMUA_Achr3G25040_001, GSMUA_Achr2G09430_001, GSMUA_Achr7G17680_001, GSMUA_Achr7G22480_001, GSMUA_AchrUn_randomG16360_001, GSMUA_Achr6G05430_001, GSMUA_Achr1G09680_001, GSMUA_Achr1G28340_001, GSMUA_AchrUn_randomG11410_001, GSMUA_Achr2G22640_001, GSMUA_Achr11G18070_001, GSMUA_Achr9G23450_001, GSMUA_AchrUn_randomG26920_001,
GSMUA_Achr8G03280_001, GSMUA_Achr9G13680_001, GSMUA_Achr6G08880_001, GSMUA_Achr10G18472_001, GSMUA_Achr7G24660_001, GSMUA_Achr10G03860_001, GSMUA_Achr10G02820_001, GSMUA_Achr10G05580_001, GSMUA_Achr3G07130_001, GSMUA_Achr11G03880_001, GSMUA_Achr9G09630_001, GSMUA_Achr9G13500_001, GSMUA_Achr8G24930_001, GSMUA_Achr4G13810_001, GSMUA_Achr8G15350_001, GSMUA_Achr11G00600_001, GSMUA_Achr5G09330_001, GSMUA_Achr2G04540_001, GSMUA_Achr9G07730_001, GSMUA_Achr1G04050_001, GSMUA_Achr1G03010_001, GSMUA_Achr6G35120_001, GSMUA_AchrUn_randomG09540_001, GSMUA_Achr2G05970_001, GSMUA_Achr2G19970_001,
GSMUA_Achr5G09520_001, GSMUA_Achr9G30560_001, GSMUA_Achr8G18790_001, GSMUA_Achr4G01210_001, GSMUA_Achr7G01400_001, GSMUA_Achr7G26810_001, GSMUA_AchrUn_randomG15160_001, GSMUA_Achr3G15520_001, GSMUA_Achr11G02120_001, GSMUA_Achr7G20300_001, GSMUA_Achr2G15710_001, GSMUA_Achr8G14230_001, GSMUA_Achr3G03610_001, GSMUA_Achr3G24010_001, GSMUA_Achr5G06110_001, GSMUA_AchrUn_randomG00600_001, GSMUA_Achr10G30710_001, GSMUA_AchrUn_randomG11520_001, GSMUA_AchrUn_randomG05040_001, GSMUA_Achr4G17240_001, GSMUA_Achr7G16380_001, GSMUA_Achr8G26880_001, GSMUA_Achr4G08140_001, GSMUA_AchrUn_randomG24460_001, GSMUA_Achr8G17540_001,
GSMUA_Achr11G04360_001, GSMUA_Achr1G17540_001, GSMUA_Achr11G22640_001, GSMUA_Achr10G09740_001, GSMUA_Achr4G09640_001, GSMUA_Achr1G20470_001, GSMUA_Achr5G28270_001, GSMUA_AchrUn_randomG08740_001, GSMUA_AchrUn_randomG18560_001, GSMUA_Achr5G19200_001, GSMUA_Achr9G14170_001, GSMUA_Achr8G07410_001, GSMUA_Achr8G07920_001, GSMUA_Achr3G05080_001, GSMUA_Achr7G02970_001, GSMUA_Achr3G27720_001, GSMUA_Achr7G06040_001, GSMUA_Achr4G21340_001, GSMUA_AchrUn_randomG07590_001, GSMUA_Achr3G23960_001, GSMUA_Achr3G24120_001, GSMUA_Achr9G02590_001, GSMUA_AchrUn_randomG26380_001, GSMUA_Achr8G34200_001, GSMUA_Achr6G21110_001,
GSMUA_Achr8G17530_001, GSMUA_Achr6G01890_001, GSMUA_AchrUn_randomG14750_001, GSMUA_Achr1G03510_001, GSMUA_Achr7G07560_001, GSMUA_Achr7G17530_001, GSMUA_Achr2G01480_001, GSMUA_Achr10G10120_001, GSMUA_Achr4G11390_001, GSMUA_Achr2G18892_001, GSMUA_Achr3G23870_001, GSMUA_Achr7G14780_001, GSMUA_Achr4G00090_001, GSMUA_Achr6G22220_001, GSMUA_Achr5G29500_001, GSMUA_Achr9G22970_001, GSMUA_AchrUn_randomG28480_001, GSMUA_Achr8G10420_001, GSMUA_Achr7G09500_001, GSMUA_Achr8G17100_001, GSMUA_Achr1G26320_001, GSMUA_Achr1G24160_001, GSMUA_Achr10G16280_001, GSMUA_Achr5G01870_001, GSMUA_Achr8G31610_001,
GSMUA_Achr8G25690_001, GSMUA_Achr8G29800_001, GSMUA_Achr9G21230_001, GSMUA_Achr8G21430_001, GSMUA_Achr8G05970_001, GSMUA_Achr6G14770_001, GSMUA_Achr10G25340_001, GSMUA_Achr8G30640_001, GSMUA_Achr9G20510_001, GSMUA_Achr6G03470_001, GSMUA_Achr2G08740_001, GSMUA_Achr7G06240_001, GSMUA_Achr5G14930_001, GSMUA_Achr3G15550_001, GSMUA_Achr9G12150_001, GSMUA_Achr4G20040_001, GSMUA_Achr8G23950_001, GSMUA_Achr3G22660_001, GSMUA_Achr6G17090_001, GSMUA_Achr9G17960_001, GSMUA_AchrUn_randomG05622_001, GSMUA_Achr11G04620_001, GSMUA_Achr3G21130_001, GSMUA_AchrUn_randomG12770_001, GSMUA_Achr3G23940_001,
GSMUA_Achr11G18430_001, GSMUA_Achr7G01860_001, GSMUA_Achr7G04680_001, GSMUA_AchrUn_randomG10200_001, GSMUA_Achr5G12180_001, GSMUA_Achr10G16170_001, GSMUA_Achr4G27620_001, GSMUA_Achr2G14110_001, GSMUA_Achr5G04340_001, GSMUA_Achr5G03730_001, GSMUA_Achr4G24410_001, GSMUA_Achr6G04060_001, GSMUA_AchrUn_randomG21310_001, GSMUA_Achr8G30980_001, GSMUA_Achr9G14610_001, GSMUA_Achr4G32070_001, GSMUA_Achr4G24440_001, GSMUA_Achr1G26890_001, GSMUA_Achr11G04630_001, GSMUA_Achr3G12190_001, GSMUA_Achr1G25430_001, GSMUA_Achr2G14150_001, GSMUA_Achr1G10010_001, GSMUA_AchrUn_randomG05270_001, GSMUA_Achr5G05840_001,
GSMUA_AchrUn_randomG06990_001, GSMUA_Achr9G07020_001, GSMUA_Achr3G17990_001, GSMUA_Achr11G14090_001, GSMUA_Achr1G17000_001, GSMUA_Achr8G00950_001, GSMUA_Achr5G13370_001, GSMUA_Achr2G05720_001, GSMUA_Achr5G20940_001, GSMUA_Achr6G26930_001, GSMUA_Achr10G13430_001, GSMUA_Achr9G12090_001, GSMUA_Achr1G18663_001, GSMUA_Achr10G27600_001, GSMUA_Achr9G25860_001, GSMUA_Achr4G01120_001, GSMUA_Achr11G21360_001, GSMUA_Achr9G27700_001, GSMUA_Achr1G25070_001, GSMUA_Achr10G28190_001, GSMUA_Achr7G05370_001, GSMUA_Achr3G22790_001, GSMUA_Achr3G04190_001, GSMUA_AchrUn_randomG01090_001, GSMUA_Achr9G23030_001,
GSMUA_Achr11G21320_001, GSMUA_Achr10G16580_001, GSMUA_Achr5G25380_001, GSMUA_Achr6G02060_001, GSMUA_Achr8G33750_001, GSMUA_Achr7G18662_001, GSMUA_Achr9G09080_001, GSMUA_Achr8G21360_001, GSMUA_Achr5G03180_001, GSMUA_Achr7G00140_001, GSMUA_Achr6G15480_001, GSMUA_Achr10G26582_001, GSMUA_Achr3G06210_001, GSMUA_AchrUn_randomG11580_001, GSMUA_Achr4G24970_001, GSMUA_Achr1G20460_001, GSMUA_Achr9G07330_001, GSMUA_Achr8G16260_001, GSMUA_Achr11G04280_001, GSMUA_Achr7G02690_001, GSMUA_AchrUn_randomG18400_001, GSMUA_Achr3G20290_001, GSMUA_Achr10G27630_001, GSMUA_Achr1G05360_001, GSMUA_Achr4G10600_001,
GSMUA_Achr9G27250_001, GSMUA_Achr9G15540_001, GSMUA_Achr3G25730_001, GSMUA_Achr10G11930_001, GSMUA_Achr5G28090_001, GSMUA_Achr10G19170_001, GSMUA_Achr3G18840_001, GSMUA_Achr8G11170_001, GSMUA_Achr4G32790_001, GSMUA_Achr6G34240_001, GSMUA_Achr7G04470_001, GSMUA_Achr2G13920_001, GSMUA_Achr4G31690_001, GSMUA_Achr5G09780_001, GSMUA_Achr6G07620_001, GSMUA_Achr4G13540_001, GSMUA_Achr5G26200_001, GSMUA_Achr6G14110_001, GSMUA_Achr4G32730_001, GSMUA_Achr7G05540_001, GSMUA_Achr5G01200_001, GSMUA_Achr9G14250_001, GSMUA_Achr1G09470_001, GSMUA_Achr10G31310_001, GSMUA_Achr1G15400_001,
GSMUA_Achr6G21250_001, GSMUA_Achr1G13710_001, GSMUA_Achr1G02530_001, GSMUA_AchrUn_randomG05220_001, GSMUA_Achr7G26482_001, GSMUA_Achr1G12160_001, GSMUA_Achr1G09440_001, GSMUA_Achr6G20730_001, GSMUA_Achr6G20230_001, GSMUA_Achr2G14650_001, GSMUA_Achr1G11050_001, GSMUA_Achr4G16810_001, GSMUA_Achr6G08070_001, GSMUA_Achr10G26350_001, GSMUA_Achr3G11900_001, GSMUA_Achr7G17670_001, GSMUA_Achr4G02400_001, GSMUA_Achr9G25620_001, GSMUA_Achr6G12330_001, GSMUA_Achr5G19260_001, GSMUA_Achr5G09150_001, GSMUA_Achr8G20320_001, GSMUA_Achr4G02740_001, GSMUA_Achr7G14450_001, GSMUA_Achr1G10860_001,
GSMUA_Achr1G09640_001, GSMUA_Achr3G11890_001, GSMUA_Achr11G15350_001, GSMUA_Achr7G06450_001, GSMUA_Achr10G11490_001, GSMUA_Achr10G17630_001, GSMUA_Achr4G12780_001, GSMUA_Achr6G18340_001, GSMUA_Achr11G15780_001, GSMUA_Achr6G34840_001, GSMUA_Achr2G10560_001, GSMUA_Achr9G20700_001, GSMUA_Achr10G23960_001, GSMUA_Achr2G01160_001, GSMUA_Achr9G08610_001, GSMUA_Achr6G16090_001, GSMUA_Achr1G15000_001, GSMUA_Achr8G06690_001, GSMUA_Achr4G01350_001, GSMUA_Achr8G12560_001, GSMUA_Achr4G19660_001, GSMUA_Achr8G34080_001, GSMUA_Achr11G15180_001, GSMUA_AchrUn_randomG20070_001, GSMUA_Achr4G23190_001,
GSMUA_Achr2G05810_001, GSMUA_Achr11G12820_001, GSMUA_Achr2G15860_001, GSMUA_Achr3G26380_001, GSMUA_Achr11G26020_001, GSMUA_Achr6G07710_001, GSMUA_Achr4G12550_001, GSMUA_Achr2G07300_001, GSMUA_Achr4G19320_001, GSMUA_Achr5G28520_001, GSMUA_Achr9G23630_001, GSMUA_Achr9G27050_001, GSMUA_Achr1G12860_001, GSMUA_Achr1G14020_001, GSMUA_Achr4G33060_001, GSMUA_Achr8G27830_001, GSMUA_Achr9G01190_001, GSMUA_Achr5G20620_001, GSMUA_Achr11G26510_001, GSMUA_AchrUn_randomG21810_001, GSMUA_Achr8G29700_001, GSMUA_Achr3G08110_001, GSMUA_Achr11G21120_001, GSMUA_Achr1G21770_001, GSMUA_Achr1G01020_001,
GSMUA_Achr10G06100_001, GSMUA_Achr6G25030_001, GSMUA_Achr5G07460_001, GSMUA_Achr11G18012_001, GSMUA_Achr3G14080_001, GSMUA_Achr10G16050_001, GSMUA_Achr5G14120_001, GSMUA_Achr8G19540_001, GSMUA_Achr1G25530_001, GSMUA_Achr8G16990_001, GSMUA_Achr11G01340_001, GSMUA_Achr9G09290_001, GSMUA_Achr4G03590_001, GSMUA_Achr2G04760_001, GSMUA_Achr9G14410_001, GSMUA_Achr10G05980_001, GSMUA_Achr7G07050_001, GSMUA_Achr6G00540_001, GSMUA_Achr8G07430_001, GSMUA_Achr8G28840_001, GSMUA_Achr6G02130_001, GSMUA_Achr3G10640_001, GSMUA_Achr5G13580_001, GSMUA_Achr3G30470_001, GSMUA_Achr9G29820_001,
GSMUA_Achr3G10510_001, GSMUA_Achr9G04000_001, GSMUA_Achr1G24700_001, GSMUA_Achr10G11390_001, GSMUA_AchrUn_randomG04870_001, GSMUA_Achr6G10320_001, GSMUA_Achr2G23120_001, GSMUA_Achr9G21500_001, GSMUA_Achr4G12610_001, GSMUA_Achr10G27330_001, GSMUA_Achr6G35950_001, GSMUA_Achr9G25570_001, GSMUA_Achr3G09070_001, GSMUA_Achr6G17400_001, GSMUA_Achr10G20040_001, GSMUA_Achr8G30960_001, GSMUA_Achr1G04850_001, GSMUA_Achr11G10990_001, GSMUA_Achr9G05850_001, GSMUA_Achr9G19670_001, GSMUA_Achr4G02340_001, GSMUA_AchrUn_randomG25280_001, GSMUA_AchrUn_randomG18500_001, GSMUA_Achr6G17510_001, GSMUA_Achr3G25090_001,
GSMUA_Achr5G29370_001, GSMUA_Achr7G20990_001, GSMUA_Achr2G21320_001, GSMUA_AchrUn_randomG18520_001, GSMUA_Achr8G26890_001, GSMUA_Achr3G04090_001, GSMUA_Achr1G18630_001, GSMUA_Achr10G16350_001, GSMUA_Achr11G23660_001, GSMUA_Achr2G00650_001, GSMUA_Achr5G05110_001, GSMUA_Achr3G22580_001, GSMUA_Achr11G04010_001, GSMUA_Achr5G14050_001, GSMUA_Achr4G23460_001, GSMUA_Achr11G05260_001, GSMUA_Achr7G23940_001, GSMUA_Achr9G04730_001, GSMUA_AchrUn_randomG27830_001, GSMUA_Achr4G17280_001, GSMUA_Achr5G01830_001, GSMUA_Achr7G17730_001, GSMUA_Achr6G25410_001, GSMUA_Achr1G03130_001, GSMUA_Achr5G14390_001,
GSMUA_Achr3G17400_001, GSMUA_Achr5G03050_001, GSMUA_Achr2G20970_001, GSMUA_Achr6G26400_001, GSMUA_Achr3G20310_001, GSMUA_Achr11G18400_001, GSMUA_Achr2G09320_001, GSMUA_Achr8G29770_001, GSMUA_Achr6G24050_001, GSMUA_Achr11G16940_001, GSMUA_Achr5G23850_001, GSMUA_Achr10G26620_001, GSMUA_Achr1G09870_001, GSMUA_Achr6G30420_001, GSMUA_Achr3G25160_001, GSMUA_Achr3G22170_001, GSMUA_AchrUn_randomG28570_001, GSMUA_Achr4G33180_001, GSMUA_Achr4G32760_001, GSMUA_Achr10G29400_001, GSMUA_Achr11G26760_001, GSMUA_Achr10G01270_001, GSMUA_Achr4G26160_001, GSMUA_AchrUn_randomG11730_001, GSMUA_Achr1G21330_001,
GSMUA_Achr5G07850_001, GSMUA_Achr10G29650_001, GSMUA_Achr10G14830_001, GSMUA_Achr3G23270_001, GSMUA_Achr11G22630_001, GSMUA_Achr7G25920_001, GSMUA_Achr3G03820_001, GSMUA_Achr7G18140_001, GSMUA_Achr8G08580_001, GSMUA_Achr4G27660_001, GSMUA_Achr8G08120_001, GSMUA_Achr3G09320_001, GSMUA_Achr1G05790_001, GSMUA_Achr1G26550_001, GSMUA_Achr4G08980_001, GSMUA_Achr11G01110_001, GSMUA_Achr8G33890_001, GSMUA_Achr5G01240_001, GSMUA_Achr4G14900_001, GSMUA_Achr5G07262_001, GSMUA_Achr10G20490_001, GSMUA_Achr5G00080_001, GSMUA_Achr6G02750_001, GSMUA_Achr7G14150_001, GSMUA_Achr6G01590_001,
GSMUA_Achr3G21970_001, GSMUA_Achr2G05620_001, GSMUA_Achr7G02680_001, GSMUA_Achr1G18890_001, GSMUA_Achr3G29910_001, GSMUA_Achr6G07950_001, GSMUA_Achr4G13360_001, GSMUA_Achr9G25700_001, GSMUA_Achr2G09110_001, GSMUA_Achr8G12470_001, GSMUA_Achr11G14940_001, GSMUA_Achr1G02890_001, GSMUA_Achr11G07270_001, GSMUA_Achr1G07780_001, GSMUA_Achr2G22450_001, GSMUA_Achr2G20560_001, GSMUA_Achr3G16800_001, GSMUA_Achr9G06200_001, GSMUA_Achr2G04280_001, GSMUA_Achr11G17252_001, GSMUA_Achr7G18940_001, GSMUA_Achr4G13840_001, GSMUA_Achr6G23000_001, GSMUA_Achr7G25270_001, GSMUA_Achr1G20220_001,
GSMUA_Achr4G28390_001, GSMUA_Achr5G22180_001, GSMUA_Achr6G35800_001, GSMUA_Achr11G07860_001, GSMUA_Achr1G22210_001, GSMUA_Achr3G11220_001, GSMUA_Achr10G27820_001, GSMUA_Achr8G13230_001, GSMUA_Achr9G19850_001, GSMUA_Achr5G21500_001, GSMUA_Achr4G07530_001, GSMUA_Achr4G06480_001, GSMUA_Achr10G29730_001, GSMUA_Achr4G00060_001, GSMUA_Achr7G24890_001, GSMUA_Achr5G06910_001, GSMUA_Achr9G11780_001, GSMUA_Achr9G17400_001, GSMUA_Achr1G02690_001, GSMUA_Achr3G04450_001, GSMUA_Achr9G02450_001, GSMUA_Achr11G26310_001, GSMUA_Achr10G22290_001, GSMUA_Achr8G24160_001, GSMUA_Achr7G10840_001,
GSMUA_Achr11G04430_001, GSMUA_AchrUn_randomG01680_001, GSMUA_Achr5G14550_001, GSMUA_Achr3G25940_001, GSMUA_Achr8G22400_001, GSMUA_Achr8G24430_001, GSMUA_Achr6G14250_001, GSMUA_Achr1G05050_001, GSMUA_Achr4G27270_001, GSMUA_Achr1G21942_001, GSMUA_Achr3G25890_001, GSMUA_Achr9G14920_001, GSMUA_Achr5G14190_001, GSMUA_Achr4G26670_001, GSMUA_Achr3G20770_001, GSMUA_Achr6G14840_001, GSMUA_Achr6G04640_001, GSMUA_Achr6G04470_001, GSMUA_Achr9G10460_001, GSMUA_Achr4G21660_001, GSMUA_Achr1G18120_001, GSMUA_Achr1G17330_001, GSMUA_Achr10G18140_001, GSMUA_Achr4G28830_001, GSMUA_Achr11G23190_001,
GSMUA_Achr11G02990_001, GSMUA_Achr10G15290_001, GSMUA_Achr2G05250_001, GSMUA_Achr3G26930_001, GSMUA_Achr1G03100_001, GSMUA_Achr4G21122_001, GSMUA_AchrUn_randomG18720_001, GSMUA_Achr2G20600_001, GSMUA_Achr8G06170_001, GSMUA_Achr10G05790_001, GSMUA_Achr5G13060_001, GSMUA_Achr5G00570_001, GSMUA_Achr4G29440_001, GSMUA_Achr9G25840_001, GSMUA_Achr5G01060_001, GSMUA_AchrUn_randomG21290_001, GSMUA_Achr4G11160_001, GSMUA_Achr6G02280_001, GSMUA_Achr10G09250_001, GSMUA_Achr10G25510_001, GSMUA_Achr5G17170_001, GSMUA_Achr11G00620_001, GSMUA_Achr11G18170_001, GSMUA_Achr3G31010_001, GSMUA_Achr7G00460_001,
GSMUA_Achr6G04760_001, GSMUA_Achr1G11510_001, GSMUA_Achr1G21340_001, GSMUA_Achr3G11400_001, GSMUA_AchrUn_randomG28190_001, GSMUA_Achr6G28480_001, GSMUA_Achr3G07910_001, GSMUA_Achr6G02730_001, GSMUA_Achr9G15330_001, GSMUA_Achr10G05510_001, GSMUA_Achr7G02080_001, GSMUA_AchrUn_randomG18360_001, GSMUA_Achr3G28280_001, GSMUA_Achr5G00910_001, GSMUA_AchrUn_randomG05010_001, GSMUA_Achr8G27070_001, GSMUA_Achr6G29940_001, GSMUA_Achr11G17350_001, GSMUA_Achr7G23650_001, GSMUA_Achr3G10420_001, GSMUA_AchrUn_randomG25340_001, GSMUA_Achr1G23060_001, GSMUA_Achr10G18030_001, GSMUA_Achr9G10470_001, GSMUA_Achr6G32180_001,
GSMUA_Achr9G01380_001, GSMUA_Achr3G31070_001, GSMUA_Achr8G29030_001, GSMUA_Achr3G18500_001, GSMUA_Achr10G31360_001, GSMUA_Achr5G13650_001, GSMUA_Achr2G15910_001, GSMUA_Achr9G14280_001, GSMUA_Achr1G02020_001, GSMUA_Achr1G06750_001, GSMUA_AchrUn_randomG27930_001, GSMUA_AchrUn_randomG02220_001, GSMUA_Achr6G16810_001, GSMUA_Achr4G13600_001, GSMUA_Achr8G29840_001, GSMUA_Achr2G14400_001, GSMUA_Achr8G32740_001, GSMUA_Achr1G05920_001, GSMUA_Achr1G20350_001, GSMUA_Achr3G19300_001, GSMUA_Achr6G36870_001, GSMUA_Achr8G22410_001, GSMUA_Achr2G07180_001, GSMUA_Achr1G10330_001, GSMUA_Achr1G06450_001,
GSMUA_Achr11G22360_001, GSMUA_Achr2G14270_001, GSMUA_Achr4G11942_001, GSMUA_Achr9G25930_001, GSMUA_Achr7G01250_001, GSMUA_Achr3G18920_001, GSMUA_Achr6G23200_001, GSMUA_Achr8G26700_001, GSMUA_Achr9G05550_001, GSMUA_Achr10G19690_001, GSMUA_Achr4G24430_001, GSMUA_Achr11G11002_001, GSMUA_Achr5G16850_001, GSMUA_Achr4G25212_001, GSMUA_Achr7G24350_001, GSMUA_Achr11G03290_001, GSMUA_Achr6G34760_001, GSMUA_Achr6G22020_001, GSMUA_Achr4G30710_001, GSMUA_Achr6G01310_001, GSMUA_AchrUn_randomG00780_001, GSMUA_Achr6G28290_001, GSMUA_Achr11G02790_001, GSMUA_Achr7G00942_001, GSMUA_Achr3G20790_001,
GSMUA_Achr5G28820_001, GSMUA_Achr11G22880_001, GSMUA_Achr10G11250_001, GSMUA_Achr3G26330_001, GSMUA_Achr10G27280_001, GSMUA_Achr7G08340_001, GSMUA_Achr8G34540_001, GSMUA_Achr2G19960_001, GSMUA_Achr8G11480_001, GSMUA_Achr6G30820_001, GSMUA_Achr11G00200_001, GSMUA_Achr6G01330_001, GSMUA_Achr4G22270_001, GSMUA_Achr6G23010_001, GSMUA_Achr6G07540_001, GSMUA_Achr10G08870_001, GSMUA_Achr3G01310_001, GSMUA_Achr3G04170_001, GSMUA_Achr3G24000_001, GSMUA_AchrUn_randomG07050_001, GSMUA_Achr4G06950_001, GSMUA_Achr9G26570_001, GSMUA_Achr7G23900_001, GSMUA_Achr8G09200_001, GSMUA_Achr11G23750_001,
GSMUA_Achr3G20550_001, GSMUA_Achr6G20860_001, GSMUA_Achr5G26840_001, GSMUA_Achr3G22960_001, GSMUA_Achr1G13670_001, GSMUA_Achr3G21880_001, GSMUA_AchrUn_randomG02370_001, GSMUA_Achr6G27870_001, GSMUA_Achr7G18600_001, GSMUA_Achr8G02480_001, GSMUA_Achr3G13790_001, GSMUA_Achr2G14290_001, GSMUA_Achr9G08520_001, GSMUA_Achr7G13310_001, GSMUA_Achr5G11260_001, GSMUA_Achr9G28060_001, GSMUA_Achr4G27920_001, GSMUA_Achr6G05670_001, GSMUA_Achr2G15760_001, GSMUA_Achr3G15680_001, GSMUA_Achr5G21210_001, GSMUA_Achr7G25240_001, GSMUA_Achr2G04182_001, GSMUA_Achr2G03330_001, GSMUA_Achr6G22930_001,
GSMUA_Achr7G27220_001, GSMUA_AchrUn_randomG06820_001, GSMUA_Achr4G16680_001, GSMUA_AchrUn_randomG10370_001, GSMUA_Achr3G10100_001, GSMUA_Achr8G02120_001, GSMUA_Achr10G15440_001, GSMUA_Achr4G32280_001, GSMUA_Achr11G20250_001, GSMUA_AchrUn_randomG26590_001, GSMUA_Achr11G08770_001, GSMUA_Achr8G14560_001, GSMUA_Achr6G28520_001, GSMUA_AchrUn_randomG29260_001, GSMUA_Achr7G22970_001, GSMUA_Achr9G17180_001, GSMUA_Achr7G07490_001, GSMUA_Achr7G17200_001, GSMUA_Achr4G01680_001, GSMUA_AchrUn_randomG22730_001, GSMUA_Achr11G17100_001, GSMUA_Achr6G36230_001, GSMUA_Achr10G25310_001, GSMUA_Achr10G21190_001, GSMUA_Achr6G33440_001,
GSMUA_Achr1G08870_001, GSMUA_Achr2G05880_001, GSMUA_Achr9G14470_001, GSMUA_Achr7G06810_001, GSMUA_Achr9G07720_001, GSMUA_Achr4G31050_001, GSMUA_Achr7G07032_001, GSMUA_Achr2G01230_001, GSMUA_Achr3G23720_001, GSMUA_Achr4G21390_001, GSMUA_Achr3G12770_001, GSMUA_Achr1G28000_001, GSMUA_AchrUn_randomG26390_001, GSMUA_Achr10G25160_001, GSMUA_Achr10G07930_001, GSMUA_Achr6G11492_001, GSMUA_Achr8G25780_001, GSMUA_Achr4G31520_001, GSMUA_Achr9G02600_001, GSMUA_Achr2G08970_001, GSMUA_Achr9G16580_001, GSMUA_Achr6G00750_001, GSMUA_Achr8G11910_001, GSMUA_Achr3G09310_001, GSMUA_Achr6G26530_001,
GSMUA_AchrUn_randomG10950_001, GSMUA_Achr8G25600_001, GSMUA_Achr8G28930_001, GSMUA_Achr6G12350_001, GSMUA_Achr3G21330_001, GSMUA_Achr2G00620_001, GSMUA_Achr3G06000_001, GSMUA_Achr1G08530_001, GSMUA_Achr8G19320_001, GSMUA_Achr5G19720_001, GSMUA_Achr10G02380_001, GSMUA_Achr3G19970_001, GSMUA_Achr11G02970_001, GSMUA_Achr2G08440_001, GSMUA_Achr7G14090_001, GSMUA_Achr7G12320_001, GSMUA_Achr11G11110_001, GSMUA_Achr5G10510_001, GSMUA_Achr4G22200_001, GSMUA_Achr2G01860_001, GSMUA_Achr9G23870_001, GSMUA_Achr9G20300_001, GSMUA_Achr11G12680_001, GSMUA_Achr6G06682_001, GSMUA_Achr10G14290_001,
GSMUA_Achr2G17700_001, GSMUA_Achr3G15190_001, GSMUA_Achr11G19100_001, GSMUA_Achr6G11790_001, GSMUA_Achr2G16520_001, GSMUA_Achr7G09660_001, GSMUA_Achr8G14550_001, GSMUA_Achr5G04760_001, GSMUA_Achr4G11320_001, GSMUA_Achr9G12320_001, GSMUA_Achr2G05690_001, GSMUA_Achr4G33240_001, GSMUA_Achr10G05540_001, GSMUA_Achr11G17590_001, GSMUA_Achr5G13390_001, GSMUA_Achr9G05300_001, GSMUA_Achr4G29940_001, GSMUA_Achr1G05720_001, GSMUA_Achr5G09860_001, GSMUA_Achr4G25230_001, GSMUA_Achr1G06640_001, GSMUA_Achr2G19220_001, GSMUA_Achr4G28760_001, GSMUA_Achr7G07370_001, GSMUA_Achr8G26050_001,
GSMUA_Achr3G12230_001, GSMUA_AchrUn_randomG07060_001, GSMUA_Achr10G03880_001, GSMUA_Achr8G26690_001, GSMUA_Achr9G17450_001, GSMUA_Achr3G02320_001, GSMUA_Achr2G17790_001, GSMUA_Achr3G18070_001, GSMUA_Achr11G02960_001, GSMUA_Achr7G20190_001, GSMUA_Achr8G24612_001, GSMUA_Achr9G15940_001, GSMUA_Achr4G02110_001, GSMUA_Achr9G08680_001, GSMUA_Achr7G15810_001, GSMUA_Achr11G01530_001, GSMUA_Achr3G27690_001, GSMUA_AchrUn_randomG21700_001, GSMUA_AchrUn_randomG23060_001, GSMUA_Achr9G24150_001, GSMUA_Achr1G23360_001, GSMUA_Achr2G18330_001, GSMUA_AchrUn_randomG04370_001, GSMUA_Achr4G01760_001, GSMUA_Achr11G25980_001,
GSMUA_Achr5G09400_001, GSMUA_Achr11G01140_001, GSMUA_Achr4G24910_001, GSMUA_Achr7G15650_001, GSMUA_Achr4G18240_001, GSMUA_Achr6G14080_001, GSMUA_Achr3G09040_001, GSMUA_Achr7G20660_001, GSMUA_Achr7G23580_001, GSMUA_Achr5G01460_001, GSMUA_Achr8G21020_001, GSMUA_Achr3G12990_001, GSMUA_Achr2G00330_001, GSMUA_Achr1G06920_001, GSMUA_Achr2G12120_001, GSMUA_Achr2G02030_001, GSMUA_AchrUn_randomG09170_001, GSMUA_Achr11G09500_001, GSMUA_Achr8G32670_001, GSMUA_Achr7G02350_001, GSMUA_Achr10G27850_001, GSMUA_Achr6G27020_001, GSMUA_Achr3G01730_001, GSMUA_Achr6G19960_001, GSMUA_Achr5G00680_001,
GSMUA_Achr5G12770_001, GSMUA_Achr7G02320_001, GSMUA_Achr10G26190_001, GSMUA_Achr8G30430_001, GSMUA_Achr6G14830_001, GSMUA_Achr11G20940_001, GSMUA_Achr7G14110_001, GSMUA_Achr1G01630_001, GSMUA_Achr2G10170_001, GSMUA_Achr8G11810_001, GSMUA_Achr4G31810_001, GSMUA_Achr10G18810_001, GSMUA_Achr5G09840_001, GSMUA_Achr4G04680_001, GSMUA_Achr4G14670_001, GSMUA_Achr4G30210_001, GSMUA_Achr7G12610_001, GSMUA_Achr9G13303_001, GSMUA_Achr6G27500_001, GSMUA_Achr1G16250_001, GSMUA_Achr11G10480_001, GSMUA_Achr7G05080_001, GSMUA_Achr7G00590_001, GSMUA_Achr5G22390_001, GSMUA_Achr7G16830_001,
GSMUA_Achr10G05860_001, GSMUA_Achr3G10580_001, GSMUA_Achr3G14440_001, GSMUA_Achr11G09360_001, GSMUA_Achr2G00990_001, GSMUA_Achr6G02090_001, GSMUA_Achr6G30620_001, GSMUA_Achr10G15190_001, GSMUA_Achr3G00010_001, GSMUA_Achr4G07430_001, GSMUA_Achr6G30050_001, GSMUA_Achr10G11740_001, GSMUA_Achr10G10410_001, GSMUA_Achr6G08490_001, GSMUA_Achr4G11190_001, GSMUA_Achr3G07450_001, GSMUA_AchrUn_randomG21770_001, GSMUA_Achr11G18910_001, GSMUA_Achr1G08440_001, GSMUA_Achr1G13420_001, GSMUA_Achr7G23710_001, GSMUA_AchrUn_randomG22760_001, GSMUA_Achr6G12080_001, GSMUA_Achr9G20140_001, GSMUA_Achr1G14750_001,
GSMUA_Achr4G03890_001, GSMUA_Achr8G07150_001, GSMUA_Achr5G18560_001, GSMUA_Achr2G14020_001, GSMUA_Achr9G04410_001, GSMUA_Achr11G21040_001, GSMUA_Achr6G06480_001, GSMUA_AchrUn_randomG01620_001, GSMUA_AchrUn_randomG27670_001, GSMUA_Achr2G00610_001, GSMUA_Achr8G34230_001, GSMUA_Achr8G10640_001, GSMUA_Achr4G22920_001, GSMUA_Achr7G09980_001, GSMUA_Achr1G26010_001, GSMUA_AchrUn_randomG14420_001, GSMUA_Achr6G26410_001, GSMUA_Achr9G30180_001, GSMUA_Achr6G21120_001, GSMUA_Achr5G28710_001, GSMUA_Achr10G21550_001, GSMUA_Achr2G00340_001, GSMUA_Achr8G21690_001, GSMUA_Achr6G00950_001, GSMUA_Achr2G22940_001,
GSMUA_Achr8G29300_001, GSMUA_Achr5G13723_001, GSMUA_Achr10G26780_001, GSMUA_Achr1G11740_001, GSMUA_Achr7G16020_001, GSMUA_Achr9G03150_001, GSMUA_AchrUn_randomG11950_001, GSMUA_Achr10G08990_001, GSMUA_Achr10G16990_001, GSMUA_Achr9G18740_001, GSMUA_Achr10G12310_001, GSMUA_Achr1G04082_001, GSMUA_Achr7G20970_001, GSMUA_Achr8G18080_001, GSMUA_Achr2G03720_001, GSMUA_Achr8G27430_001, GSMUA_Achr4G24380_001, GSMUA_Achr3G32230_001, GSMUA_Achr9G27220_001, GSMUA_Achr3G32510_001, GSMUA_Achr5G25680_001, GSMUA_Achr9G03880_001, GSMUA_Achr4G12410_001, GSMUA_Achr9G00580_001, GSMUA_Achr7G08950_001,
GSMUA_AchrUn_randomG28630_001, GSMUA_Achr8G31290_001, GSMUA_Achr9G20610_001, GSMUA_Achr11G14050_001, GSMUA_Achr11G23790_001, GSMUA_Achr7G07830_001, GSMUA_Achr6G35660_001, GSMUA_Achr1G04530_001, GSMUA_Achr3G17050_001, GSMUA_Achr10G00590_001, GSMUA_Achr6G27250_001, GSMUA_AchrUn_randomG24130_001, GSMUA_AchrUn_randomG21440_001, GSMUA_Achr4G04400_001, GSMUA_Achr4G10120_001, GSMUA_Achr5G29400_001, GSMUA_Achr8G12910_001, GSMUA_Achr6G32730_001, GSMUA_Achr6G07700_001, GSMUA_Achr4G02030_001, GSMUA_Achr2G19840_001, GSMUA_Achr11G11040_001, GSMUA_Achr8G16360_001, GSMUA_Achr11G14320_001, GSMUA_Achr10G15720_001,
GSMUA_Achr1G13650_001, GSMUA_AchrUn_randomG24140_001, GSMUA_Achr6G18350_001, GSMUA_Achr9G22720_001, GSMUA_Achr5G01850_001, GSMUA_Achr11G19880_001, GSMUA_Achr7G11480_001, GSMUA_Achr4G04610_001, GSMUA_Achr3G11960_001, GSMUA_Achr10G30840_001, GSMUA_Achr5G26090_001, GSMUA_Achr6G28420_001, GSMUA_Achr7G01790_001, GSMUA_Achr4G06690_001, GSMUA_Achr6G17280_001, GSMUA_Achr2G01710_001, GSMUA_Achr9G05730_001, GSMUA_Achr11G10540_001, GSMUA_Achr10G07770_001, GSMUA_Achr10G23010_001, GSMUA_Achr8G33880_001, GSMUA_Achr4G21360_001, GSMUA_Achr1G20772_001, GSMUA_Achr9G23710_001, GSMUA_Achr4G23970_001,
GSMUA_Achr5G02850_001, GSMUA_Achr4G29090_001, GSMUA_Achr6G26180_001, GSMUA_Achr8G14860_001, GSMUA_Achr6G31580_001, GSMUA_AchrUn_randomG08760_001, GSMUA_Achr1G23400_001, GSMUA_Achr3G10900_001, GSMUA_Achr4G05230_001, GSMUA_Achr5G05660_001, GSMUA_Achr2G10490_001, GSMUA_Achr3G26090_001, GSMUA_Achr7G00270_001, GSMUA_Achr5G01920_001, GSMUA_Achr10G24890_001, GSMUA_Achr7G19780_001, GSMUA_Achr2G22310_001, GSMUA_Achr11G00990_001, GSMUA_Achr8G04050_001, GSMUA_AchrUn_randomG09160_001, GSMUA_Achr3G03670_001, GSMUA_Achr4G03000_001, GSMUA_Achr9G21960_001, GSMUA_Achr4G17030_001, GSMUA_Achr5G14650_001,
GSMUA_Achr11G06320_001, GSMUA_Achr4G12930_001, GSMUA_Achr4G10470_001, GSMUA_AchrUn_randomG11070_001, GSMUA_Achr7G20500_001, GSMUA_Achr3G16690_001, GSMUA_Achr1G09580_001, GSMUA_Achr8G03502_001, GSMUA_Achr3G18400_001, GSMUA_Achr10G29620_001, GSMUA_Achr3G28810_001, GSMUA_AchrUn_randomG16720_001, GSMUA_Achr7G17160_001, GSMUA_Achr11G06690_001, GSMUA_Achr9G26550_001, GSMUA_Achr7G05150_001, GSMUA_Achr10G00500_001, GSMUA_Achr3G27190_001, GSMUA_Achr10G08250_001, GSMUA_Achr8G29160_001, GSMUA_Achr7G00920_001, GSMUA_Achr8G10340_001, GSMUA_Achr9G11600_001, GSMUA_AchrUn_randomG24040_001, GSMUA_Achr2G03630_001,
GSMUA_Achr5G10920_001, GSMUA_Achr3G06680_001, GSMUA_Achr4G29650_001, GSMUA_Achr10G10130_001, GSMUA_AchrUn_randomG08980_001, GSMUA_AchrUn_randomG23100_001, GSMUA_Achr4G03050_001, GSMUA_Achr3G03330_001, GSMUA_Achr8G00990_001, GSMUA_Achr11G22500_001, GSMUA_Achr3G26880_001, GSMUA_Achr5G24350_001, GSMUA_Achr6G27290_001, GSMUA_Achr10G11540_001, GSMUA_Achr3G14480_001, GSMUA_Achr9G00650_001, GSMUA_Achr5G26420_001, GSMUA_Achr1G05000_001, GSMUA_Achr3G08930_001, GSMUA_AchrUn_randomG16680_001, GSMUA_AchrUn_randomG12580_001, GSMUA_Achr1G10510_001, GSMUA_Achr7G04110_001, GSMUA_Achr11G16700_001, GSMUA_Achr4G01110_001,
GSMUA_Achr10G28390_001, GSMUA_Achr6G34680_001, GSMUA_AchrUn_randomG13760_001, GSMUA_Achr10G20470_001, GSMUA_Achr8G17000_001, GSMUA_Achr7G13780_001, GSMUA_Achr4G17360_001, GSMUA_AchrUn_randomG22210_001, GSMUA_AchrUn_randomG17650_001, GSMUA_Achr7G11100_001, GSMUA_Achr10G21050_001, GSMUA_Achr4G01930_001, GSMUA_Achr8G32890_001, GSMUA_Achr4G12030_001, GSMUA_Achr5G19960_001, GSMUA_Achr4G08040_001, GSMUA_Achr2G23150_001, GSMUA_Achr8G11950_001, GSMUA_Achr6G33080_001, GSMUA_Achr10G20250_001, GSMUA_Achr10G04970_001, GSMUA_Achr8G11960_001, GSMUA_Achr9G29750_001, GSMUA_Achr1G10310_001, GSMUA_Achr5G21440_001,
GSMUA_Achr8G19010_001, GSMUA_Achr8G29600_001, GSMUA_Achr10G02500_001, GSMUA_Achr8G01650_001, GSMUA_Achr9G28110_001, GSMUA_Achr9G01680_001, GSMUA_Achr5G09960_001, GSMUA_Achr5G08560_001, GSMUA_AchrUn_randomG21470_001, GSMUA_Achr8G18150_001, GSMUA_Achr9G24600_001, GSMUA_Achr1G06040_001, GSMUA_Achr11G17000_001, GSMUA_Achr6G06120_001, GSMUA_Achr8G11230_001, GSMUA_Achr6G10950_001, GSMUA_Achr10G10080_001, GSMUA_AchrUn_randomG02380_001, GSMUA_Achr1G20510_001, GSMUA_Achr5G20300_001, GSMUA_Achr2G18380_001, GSMUA_Achr6G11860_001, GSMUA_Achr8G24810_001, GSMUA_Achr4G26170_001, GSMUA_Achr6G12130_001,
GSMUA_Achr1G18480_001, GSMUA_Achr3G13620_001, GSMUA_Achr11G10490_001, GSMUA_Achr1G18970_001, GSMUA_Achr9G31010_001, GSMUA_Achr6G09570_001, GSMUA_Achr10G03480_001, GSMUA_Achr5G15700_001, GSMUA_Achr5G11650_001, GSMUA_Achr8G24750_001, GSMUA_Achr5G23730_001, GSMUA_Achr2G04120_001, GSMUA_Achr11G17900_001, GSMUA_AchrUn_randomG01160_001, GSMUA_Achr4G10203_001, GSMUA_AchrUn_randomG21220_001, GSMUA_Achr7G22930_001, GSMUA_Achr5G00500_001, GSMUA_Achr4G06720_001, GSMUA_Achr7G06380_001, GSMUA_Achr2G12880_001, GSMUA_Achr7G18120_001, GSMUA_Achr4G00220_001, GSMUA_Achr5G10740_001, GSMUA_Achr8G14110_001,
GSMUA_Achr10G09020_001, GSMUA_Achr1G10590_001, GSMUA_Achr5G22330_001, GSMUA_Achr4G22180_001, GSMUA_Achr3G16280_001, GSMUA_Achr8G20600_001, GSMUA_Achr4G30270_001, GSMUA_Achr1G04300_001, GSMUA_Achr2G06340_001, GSMUA_Achr3G21800_001, GSMUA_Achr11G10130_001, GSMUA_Achr11G23760_001, GSMUA_Achr4G00260_001, GSMUA_AchrUn_randomG16180_001, GSMUA_Achr11G02520_001, GSMUA_Achr4G09960_001, GSMUA_Achr10G26650_001, GSMUA_Achr5G07430_001, GSMUA_Achr4G00900_001, GSMUA_AchrUn_randomG00950_001, GSMUA_Achr5G28370_001, GSMUA_Achr11G04370_001, GSMUA_Achr6G35320_001, GSMUA_Achr3G17040_001, GSMUA_Achr1G00810_001,
GSMUA_Achr3G13960_001, GSMUA_Achr6G24160_001, GSMUA_Achr6G06360_001, GSMUA_Achr7G16880_001, GSMUA_AchrUn_randomG28600_001, GSMUA_Achr2G18560_001, GSMUA_Achr11G05430_001, GSMUA_Achr6G08700_001, GSMUA_Achr3G04530_001, GSMUA_Achr4G05180_001, GSMUA_Achr6G31190_001, GSMUA_Achr6G33610_001, GSMUA_Achr1G04990_001, GSMUA_Achr7G02820_001, GSMUA_Achr10G16850_001, GSMUA_Achr8G10250_001, GSMUA_Achr8G33810_001, GSMUA_Achr9G18970_001, GSMUA_Achr3G10930_001, GSMUA_Achr6G12620_001, GSMUA_Achr1G10050_001, GSMUA_Achr7G27180_001, GSMUA_Achr10G10480_001, GSMUA_Achr10G17230_001, GSMUA_Achr10G29130_001,
GSMUA_Achr5G00950_001, GSMUA_Achr5G15170_001, GSMUA_Achr4G15602_001, GSMUA_Achr8G10720_001, GSMUA_Achr9G30800_001, GSMUA_Achr1G09570_001, GSMUA_Achr10G17020_001, GSMUA_Achr9G24330_001, GSMUA_AchrUn_randomG14540_001, GSMUA_AchrUn_randomG11980_001, GSMUA_Achr5G08340_001, GSMUA_Achr5G26410_001, GSMUA_Achr5G19030_001, GSMUA_Achr9G10032_001, GSMUA_Achr9G22790_001, GSMUA_Achr3G12150_001, GSMUA_Achr1G11200_001, GSMUA_Achr1G08450_001, GSMUA_Achr1G14880_001, GSMUA_Achr6G06940_001, GSMUA_AchrUn_randomG14880_001, GSMUA_Achr4G09610_001, GSMUA_Achr3G05270_001, GSMUA_Achr4G18080_001, GSMUA_Achr10G29870_001
